A KEGG organism pathway
Organism: Geosporobacter ferrireducens (Prokaryotes > Bacteria > Clostridia > Geosporobacter)
Derived from the reference map by orthology, which does not show that the pathway is active here.

## Reaction sequence 1
Step 1: Phosphatidate => CDP-diacylglycerol. CTP + Phosphatidate <=> Diphosphate + CDP-diacylglycerol (R01799, EC 2.7.7.41). Catalysed by phosphatidate cytidylyltransferase: Gferi_00770.
Step 2: CDP-diacylglycerol => Phosphatidylserine. CDP-diacylglycerol + L-Serine <=> CMP + Phosphatidylserine (R01800, EC 2.7.8.8). Catalysed by CDP-diacylglycerol---serine O-phosphatidyltransferase: Gferi_24020.
Step 3: Phosphatidylserine => Phosphatidylethanolamine. Phosphatidylserine <=> Phosphatidylethanolamine + CO2 (R02055, EC 4.1.1.65). Catalysed by phosphatidylserine decarboxylase: Gferi_20345, Gferi_24015.

## Further reactions
* 1,2-Diacyl-sn-glycerol => Phosphatidate. ATP + 1,2-Diacyl-sn-glycerol <=> ADP + Phosphatidate (R02240, EC 2.7.1.107). Catalysed by diacylglycerol kinase (ATP): Gferi_02260; diacylglycerol kinase (ATP): Gferi_13365, Gferi_16980.
* Phosphatidylcholine => Choline phosphate + 1,2-Diacyl-sn-glycerol. Phosphatidylcholine + H2O <=> 1,2-Diacyl-sn-glycerol + Choline phosphate (R01312, EC 3.1.4.3). Catalysed by phospholipase C: Gferi_23090.
* sn-Glycero-3-phosphocholine => sn-Glycerol 3-phosphate + Choline. sn-Glycero-3-phosphocholine + H2O <=> Choline + sn-Glycerol 3-phosphate (R01030, EC 3.1.4.46). Catalysed by glycerophosphoryl diester phosphodiesterase: Gferi_07080.
* sn-Glycerol 3-phosphate <=> Glycerone phosphate. sn-Glycerol 3-phosphate + NAD+ <=> Glycerone phosphate + NADH + H+ (R00842, EC 1.1.1.94). Catalysed by glycerol-3-phosphate dehydrogenase (NAD(P)+): Gferi_01840, Gferi_25590.
* 1-Acyl-sn-glycerol 3-phosphate => Phosphatidate. Phosphatidate + CoA <=> 1-Acyl-sn-glycerol 3-phosphate + Acyl-CoA (R02241, EC 2.3.1.51). Catalysed by 1-acyl-sn-glycerol-3-phosphate acyltransferase: Gferi_00025, Gferi_04815, Gferi_13550, Gferi_27300.
* sn-Glycerol 3-phosphate <=> Glycerone phosphate. sn-Glycerol 3-phosphate + NADP+ <=> Glycerone phosphate + NADPH + H+ (R00844, EC 1.1.1.94). Catalysed by glycerol-3-phosphate dehydrogenase (NAD(P)+): Gferi_01840, Gferi_25590.
* sn-Glycerol 3-phosphate <=> Glycerone phosphate. sn-Glycerol 3-phosphate + FAD <=> Glycerone phosphate + FADH2 (R00848, EC 1.1.5.3). Catalysed by glycerol-3-phosphate dehydrogenase: Gferi_13040, Gferi_22070.
* sn-Glycerol 3-phosphate => 1-Acyl-sn-glycerol 3-phosphate. Acyl phosphate + sn-Glycerol 3-phosphate <=> 1-Acyl-sn-glycerol 3-phosphate + Orthophosphate (R12241, EC 2.3.1.275). Catalysed by acyl phosphate:glycerol-3-phosphate acyltransferase: Gferi_01845.
* Phosphatidylethanolamine => Ethanolamine phosphate + 1,2-Diacyl-sn-glycerol. Phosphatidylethanolamine + H2O <=> 1,2-Diacyl-sn-glycerol + Ethanolamine phosphate (R02052, EC 3.1.4.3). Catalysed by phospholipase C: Gferi_23090.
* Ethanolamine <=> Acetaldehyde. Ethanolamine <=> Acetaldehyde + Ammonia (R00749, EC 4.3.1.7). Catalysed by ethanolamine ammonia-lyase large subunit: Gferi_15855, Gferi_15860; ethanolamine ammonia-lyase small subunit: Gferi_15865; ethanolamine utilization protein EutA: Gferi_15850.
* sn-Glycero-3-phosphoethanolamine => Ethanolamine + sn-Glycerol 3-phosphate. sn-Glycero-3-phosphoethanolamine + H2O <=> Ethanolamine + sn-Glycerol 3-phosphate (R01470, EC 3.1.4.46). Catalysed by glycerophosphoryl diester phosphodiesterase: Gferi_07080.
* CDP-diacylglycerol => Phosphatidylglycerophosphate. CDP-diacylglycerol + sn-Glycerol 3-phosphate <=> CMP + Phosphatidylglycerophosphate (R01801, EC 2.7.8.5). Catalysed by CDP-diacylglycerol---glycerol-3-phosphate 3-phosphatidyltransferase: Gferi_00640.
* Phosphatidylglycerophosphate => Phosphatidylglycerol. Phosphatidylglycerophosphate + H2O <=> Phosphatidylglycerol + Orthophosphate (R02029, EC 3.1.3.27). Catalysed by phosphatidylglycerophosphatase: Gferi_27110.
* Phosphatidylglycerol => 1,2-Diacyl-sn-glycerol + 1,2-Diacyl-sn-glycerol. Phosphatidylglycerol + H2O <=> 1,2-Diacyl-sn-glycerol + sn-Glycerol 3-phosphate (R02027, EC 3.1.4.3). Catalysed by phospholipase C: Gferi_23090.
* CDP-diacylglycerol + Phosphatidylglycerol => Cardiolipin. Phosphatidylglycerol + CDP-diacylglycerol <=> Cardiolipin + CMP (R02030, EC 2.7.8.41). Catalysed by cardiolipin synthase (CMP-forming): Gferi_03535, Gferi_04350.
* Phosphatidylglycerol => Cardiolipin. 2 Phosphatidylglycerol <=> Cardiolipin + Glycerol (R07390, EC 2.7.8.-). Catalysed by cardiolipin synthase A/B: Gferi_02505, Gferi_16520.

## Compounds on the reference map, across all species
Acyl-CoA; L-Serine; Acetaldehyde; sn-Glycerol 3-phosphate; Glycerone phosphate; Choline; Phosphatidylcholine; Ethanolamine; CDP-diacylglycerol; CDP-choline; Phosphatidylglycerol; Ethanolamine phosphate; Phosphatidylethanolamine; Phosphatidate; CDP-glycerol; CDP-ethanolamine; Choline phosphate; sn-Glycerol 1-phosphate; 1,2-Diacyl-sn-glycerol; sn-Glycero-3-phosphocholine; 1-Acyl-sn-glycerol 3-phosphate; 1-Phosphatidyl-D-myo-inositol; N-Methylethanolamine phosphate; sn-Glycero-3-phosphoethanolamine; Phosphatidyl-N-methylethanolamine; Acetylcholine; Phosphatidylserine; Acylglycerone phosphate; 1-Acylglycerophosphoinositol; L-Serine-phosphoethanolamine; Phosphatidylglycerophosphate; 2-Acyl-sn-glycerol 3-phosphate; 1-Acyl-sn-glycero-3-phosphocholine; 2-Acyl-sn-glycero-3-phosphocholine; Phosphatidyl-N-dimethylethanolamine; 1-Acyl-sn-glycero-3-phosphoethanolamine; 3-(O-Geranylgeranyl)-sn-glycerol 1-phosphate; 2,3-Bis-(O-geranylgeranyl)-sn-glycerol 1-phosphate; 2-Acyl-sn-glycero-3-phosphoethanolamine; 2-Acyl-sn-glycero-3-phosphoserine; Aminoacyl-phosphatidylglycerol; Cardiolipin; Triethanolamine; Diethanolamine; Phosphodimethylethanolamine; CDP-2,3-bis-(O-geranylgeranyl)-sn-glycerol; 1-Acyl-sn-glycero-3-phosphoserine; 1-Acyl-sn-glycero-3-phosphoglycerol; Monolysocardiolipin; Diacylglycerylhomoserine; Diacylglyceryl-N,N,N-trimethylhomoserine; 2,3-Bis-(O-geranylgeranyl)-sn-glycero-1-phospho-L-serine; 2,3-Bis-(O-phytanyl)-sn-glycerol 1-phosphate; Heptaprenylglyceryl phosphate; Heptaprenylglycerol; Diacetylheptaprenylglycerol

Name of this pathway: Glycerophospholipid metabolism - Geosporobacter ferrireducens
KEGG pathway gfe00564
Class: Metabolism > Lipid metabolism

## Modules complete in this genome
* Phosphatidylethanolamine (PE) biosynthesis, PA => PS => PE (M00093)

## Related pathways
* Glycolysis / Gluconeogenesis; Glycine, serine and threonine metabolism; Glycerolipid metabolism; Inositol phosphate metabolism; Ether lipid metabolism; Pyruvate metabolism
